AMP biosynthesis via salvage pathway in Rhizopus stolonifer

Class: Purine metabolism. Proteins placed by automatic annotation (unreviewed entries).

Sub-pathway: AMP from adenosine
Step 1 of 1: adenosine kinase (EC 2.7.1.20). Genes: ADO1 (CU098_002005, A0A367KAG4), CU098_010151 (A0A367KPL3)
  adenosine + ATP = AMP + ADP + H(+) [RHEA:20824]
